# Protein homeostasis > protein quality control > smallHsp holdase chaperone activities > class-C-II protein

Organism: Malus domestica
Source: MapMan bin assignment (PLAZA 5.0)

Genes assigned to this bin (8):
- MD00G1181700
- MD08G1068200
- MD08G1068500
- MD08G1068300
- MD08G1068700
- MD15G1053800
- MD08G1068800
- MD08G1068000

Identifier: 19.1.8.2
Parent bin: Protein homeostasis > protein quality control > smallHsp holdase chaperone activities
